MapMan bin: Cell cycle organisation > DNA replication > maturation
Species: Salvia bowleyana
Database: MapMan bin assignment (PLAZA 5.0)
Identifier: 13.2.4
Parent bin: Cell cycle organisation > DNA replication
Child terms with annotated genes: Cell cycle organisation > DNA replication > maturation > ribonuclease H2 complex (4); Cell cycle organisation > DNA replication > maturation > flap structure-specific endonuclease (FEN1) (3); Cell cycle organisation > DNA replication > maturation > DNA ligase (LIG1) (1)

Cell cycle organisation > DNA replication > maturation > ribonuclease H2 complex (4):
SalBow8G2736, SalBow8G0594, SalBow8G4280, SalBow6G5745

Cell cycle organisation > DNA replication > maturation > flap structure-specific endonuclease (FEN1) (3):
SalBow1G5269, SalBow1G5332, SalBow4G0333

Cell cycle organisation > DNA replication > maturation > DNA ligase (LIG1) (1):
- SalBow3G0225
